EMBL GEMs Prevotella scopos JCM 17725 W2052, a genome-scale metabolic model of Prevotella scopos JCM 17725 W2052: subsystems with one or two reactions
The model file names no subsystems; reactions are grouped by the subsystem or pathway that their identifiers have in BiGG, VMH, KEGG or MetaCyc, so a group may be only a fragment of its pathway.

Ubiquinone and other terpenoid-quinone biosynthesis
- 2-Oxoglutarate + H+ + Isochorismate → 2-Succinyl-6-hydroxy-2,4-cyclohexadiene-1-carboxylate + CO2 + Pyruvate in the cytosol. 2 succinyl 6 hydroxy 2 4 cyclohexadiene 1 carboxylate synthase (EC 2.2.1.9, 2.5.1.64, 4.1.1.71), encoded by WP_025839167.1.

PHAs Metabolism
- (R)-3-Hydroxyoctanoyl-[acyl-carrier protein] + CoA ⇌ Acyl carrier protein + (R)-Hydroxyoctanoyl-CoA in the cytosol. 3 Hydroxyacyl ACPCoA Transacylase, no gene assigned.
- 3-Oxooctanoyl-CoA + H+ + NADPH ⇌ NADP+ + (R)-Hydroxyoctanoyl-CoA in the cytosol. 3R  3 Hydroxyacyl CoANADP oxidoreductase (EC 1.1.1.36), no gene assigned.

Tyrosine metabolism
- H2O + NAD+ + 2-Hydroxy-5-carboxymethylmuconate-Semialdehyde → 2 H+ + NADH + 5-Carboxymethyl-2-hydroxymuconate in the cytosol. 4 carboxy 2 hydroxymuconate 6 semialdehyde dehydrogenase (EC 1.2.1.60), no gene assigned.
- 2-Hydroxyhepta-2-4-dienedioate ⇌ 2-Oxohept-3-ene-1,7-dioate in the cytosol. 2-hydroxyhepta-2,4-diene-1,7-dioate isomerase, encoded by WP_025837107.1.

Aminosugars metabolism
- N-Acetyl-D-glucosamine 6-phosphate ⇌ N-Acetyl-D-glucosamine 1-phosphate in the cytosol. Phosphoacetylglucosamine mutase (EC 5.4.2.3), no gene assigned.

Nucleotides and nucleic acids
- ATP + Deoxycytidine → ADP + DCMP + H+ in the cytosol. Deoxycytidine kinase (EC 2.7.1.145, 2.7.1.213, 2.7.1.74), encoded by WP_021673202.1.

Nucleotides
- DAMP + DATP ⇌ 2 DADP in the cytosol. Adenylate kinase (d form), encoded by WP_025837582.1.

Coenzymes and prosthetic groups
- 5-amino-1-(5-phospho-D-ribosyl)imidazole + H2O → 4-Amino-5-hydroxymethyl-2-methylpyrimidine + Glycolaldehyde + 0.5 O2 + Phosphate in the cytosol. 4 amino 5 hydroxymethyl 2 methylpyrimidine synthetase, encoded by WP_065367797.1.

IMP Biosynthesis
- 5-amino-1-(5-phospho-D-ribosyl)imidazole + CO2 ⇌ 5-amino-1-(5-phospho-D-ribosyl)imidazole-4-carboxylate + H+ in the cytosol. Phosphoribosylaminoimidazole carboxylase (EC 4.1.1.21), encoded by WP_025838380.1.

Phenylalanine, tyrosine and tryptophan biosynthesis
- Chorismate + Ammonium → Anthranilate + H+ + H2O + Pyruvate in the cytosol. Anthranilate synthase 2 (EC 4.1.3.27), encoded by WP_025838375.1 and WP_065367763.1.

Carbohydrates and related molecules
- L-Arabinose + H+ + NADPH ⇌ NADP+ + L Arabinitol in the cytosol. Arabinose reductase (EC 1.1.1.2, 1.1.1.21), encoded by WP_025837610.1.

Aromatic Compound degradation
- NAD+ + Benzyl alcohol ⇌ H+ + NADH + Benzaldehyde in the cytosol. Benzyl alcohol dehydrogenase (EC 1.1.1.90), no gene assigned.
- H2O + NAD+ + Benzaldehyde → 2 H+ + NADH + Benzoate in the cytosol. Benzaldehyde dehydrogenase (EC 1.2.1.29), no gene assigned.

Alternate Carbon and Nitrogen source, Amines and Polyamines Metabolism
- H2O + Choline sulfate → Choline + H+ + Sulfate in the cytosol. CHOLINE-SULFATASE-RXN (EC 3.1.6.6), encoded by WP_065367641.1.

Purine metabolism
- ATP + Deoxyadenosine → ADP + DAMP + H+ in the cytosol. Deoxyadenosine kinase (EC 2.7.1.76), encoded by WP_021673202.1.

Lysine biosynthesis
- 2,3-Dihydrodipicolinate + H+ + NADH ⇌ NAD+ + 2,3,4,5-Tetrahydrodipicolinate in the cytosol. Dihydrodipicolinate reductase (NADH) reversible (EC 1.3.1.26), encoded by WP_025838900.1.

Folate biosynthesis
- Dihydroneopterin → Glycolaldehyde + 2 Amino 4 hydroxy 6 hydroxymethyl 7 8 dihydropteridine in the cytosol. Dihydroneopterin aldolase, no gene assigned.

Polyprenyl Metabolism
- Farnesyl diphosphate + 7 Isopentenyl diphosphate → 7 Diphosphate + All trans Decaprenyl diphosphate in the cytosol. Decaprenyl synthase (EC 2.5.1.91), encoded by WP_065367667.1.
- Isopentenyl diphosphate + All trans Decaprenyl diphosphate → Diphosphate + Undecaprenyl diphosphate in the cytosol. Undecaprenyl-diphosphate synthase, encoded by WP_065367667.1.

Fatty acid synthesis
- 3 H+ + Malonyl-[acyl-carrier protein] + 2 NADPH + Octadecanoyl-ACP (n-C18:0ACP) → Acyl carrier protein + CO2 + H2O + 2 NADP+ + Eicosanoyl-ACP (n-C20:0) in the cytosol. Fatty acid biosynthesis (n-C20:0), no gene assigned.

Respiratory chain
- NADP+ + Reduced ferredoxin ⇌ H+ + NADPH + Oxidized ferredoxin in the cytosol. FRDO (EC 1.18.1.2), encoded by WP_025837380.1 and WP_065367665.1.

Glycine, serine and threonine metabolism
- Glycine + H+ + Lipoylprotein → CO2 + S Aminomethyldihydrolipoylprotein in the cytosol. Glycine-cleavage complex (EC 1.4.4.2), encoded by WP_025839822.1 and WP_025839823.1 and WP_025839824.1 and WP_025839825.1.

One carbon pool by folate
- 5,6,7,8-Tetrahydrofolate + S Aminomethyldihydrolipoylprotein → 5,10-Methylenetetrahydrofolate + Ammonium + Dihydrolipolprotein in the cytosol. Glycine cleavage complex (EC 2.1.2.10), encoded by WP_025839826.1.

Glycogen Metabolism
- 1124 H2O + Glycogen (n=1500 repeat units) (glc alpha 1,4/6 glc) → 750 D-Glucose + 375 Maltose in the extracellular space. Glycogen hydrolysis by samylases, encoded by WP_065367637.1.

Methylglyoxal Metabolism
- Dihydroxyacetone phosphate → Methylglyoxal + Phosphate in the cytosol. Methylglyoxal synthase (EC 4.2.3.3), encoded by WP_065367877.1 (can also be spontaneous).
- H2O + Methylglyoxal → H+ + D-Lactate in the cytosol. Glyoxalase III (EC 4.2.1.130), no gene assigned.

Glutathione metabolism
- 2 Reduced glutathione + Hydrogen peroxide → Oxidized glutathione + 2 H2O in the cytosol. Glutathione peridoxase (EC 1.11.1.9), encoded by WP_025837257.1 or WP_025838929.1.

Nitrite metabolism
- 2 H+ + NADH + Hydroxylamine → H2O + NAD+ + Ammonium in the cytosol. Hydroxylamine reductase (EC 1.7.99.1), encoded by WP_025838607.1.
- Nitrate + Reduced thioredoxin → H2O + Nitrite + Oxidized thioredoxin in the cytosol. NTRARz, encoded by WP_025837780.1.

Laminarine Metabolism
- 14 H2O + Laminarin (n=30 repeat units, beta -1,3 glc) → 15 Laminaribiose in the extracellular space. Laminarinase (extracellular), encoded by WP_025837127.1.

Starch and sucrose metabolism
- H2O + Maltose → 2 D-Glucose in the cytosol. Alpha glucosidase (EC 3.2.1.20), encoded by WP_025839813.1 or WP_065367637.1.

Fructose and mannose metabolism
- GTP + H+ + D-Mannose 1-phosphate → GDP-D-mannose + Diphosphate in the cytosol. Mannose 1 phosphate guanylyltransferase (EC 2.7.7.13), encoded by WP_025838111.1.

Terpenoid backbone biosynthesis
- 2-C-methyl-D-erythritol 2,4-cyclodiphosphate + NADPH → 1-hydroxy-2-methyl-2-(E)-butenyl 4-diphosphate + H2O + NADP+ in the cytosol. 2C-methyl-D-erythritol 2,4 cyclodiphosphate dehydratase, encoded by WP_025838378.1.

Inositol phosphate metabolism
- D-Glucose 6-phosphate → 1D-myo-Inositol 1-phosphate in the cytosol. Myo Inositol 1 phosphate synthase (EC 5.5.1.4), encoded by WP_065368022.1.

Membrane bioenergetics
- H+ + NADH + Menaquinone 7 → NAD+ + Menaquinol 7 in the cytosol. NADH dehydrogenase  Menaquinone 7  no proton, encoded by WP_025837119.1.
- 2 H+ [cytosol] + Nitrate [cytosol] + Menaquinol 7 [cytosol] → H2O [cytosol] + Nitrite [cytosol] + 2 H+ [extracellular space] + Menaquinone 7 [cytosol]. Nitrate reductase, no gene assigned.

Nicotinate and nicotinamide metabolism
- H+ + Nicotinate + 5-Phospho-alpha-D-ribose 1-diphosphate → Nicotinate D-ribonucleotide + Diphosphate in the cytosol. NAPRTase (EC 2.4.2.11), encoded by WP_044081166.1.

Biomass and maintenance functions
- ATP + H2O → ADP + H+ + Phosphate in the cytosol. Nucleoside-triphosphatase (ATP) (EC 3.6.4.9), encoded by WP_025838360.1 or WP_025839179.1 or WP_065367718.1.
- ATP + H2O → ADP + H+ + Phosphate in the cytosol. ATP maintenance requirement (EC 3.6.1.15, 3.6.1.3, 3.6.1.5), spontaneous (no gene).

Nitrate Reduction Pathway
- 5 H+ + Nitrite + 2 Ferredoxin (reduced form 4:2) → H2O + 2 Ferredoxin (oxidized form 4:2) + Hydroxylamine in the cytosol. Nitrite Reductase (hydroxylamine forming), no gene assigned.

Photorespiration/Glyoxylate Degredation
- H+ + Oxalate → CO2 + Formate in the cytosol. Oxalate decarboxylase (EC 4.1.1.2), encoded by WP_025836520.1.

Aromatic Acid Breakdown
- Phenylacetic acid [extracellular space] ⇌ Phenylacetic acid [periplasm]. Phenylacetic acid transport via outer membrane porin, encoded by WP_025838992.1.

Gluconeogenesis
- H+ + Pyruvate + Lipoamide → CO2 + S-Acetyldihydrolipoamide in the cytosol. Pyruvate dehydrogenase (lipoamide) (EC 1.2.4.1), no gene assigned.
- CoA + S-Acetyldihydrolipoamide ⇌ Acetyl-CoA + Dihydrolipoamide in the cytosol. Pyruvate dehydrogenase (dihydrolipoamide) reversible (EC 2.3.1.12), no gene assigned.

Propanoate metabolism
- ATP + Bicarbonate + Propanoyl-CoA → ADP + H+ + (S)-Methylmalonyl-CoA + Phosphate in the cytosol. Propionyl-CoA carboxylase (EC 6.4.1.3), encoded by WP_004359500.1.

Pentose and glucuronate interconversions
- ATP + D-Ribulose → ADP + H+ + D-Ribulose 5-phosphate in the cytosol. RBK Dr (EC 2.7.1.16, 2.7.1.47), no gene assigned.

Cofactor Metabolism
- Isochorismate + Succinic semialdehyde → 2-Succinyl-6-hydroxy-2,4-cyclohexadiene-1-carboxylate + Pyruvate in the cytosol. SHCHCS, no gene assigned.

Glycogen and sucrose metabolism
- D-Fructose 6-phosphate + UDPglucose → H+ + Sucrose 6-phosphate + UDP in the cytosol. Sucrose phosphate synthase (EC 2.4.1.14), encoded by WP_025837064.1.
- H2O + Sucrose 6-phosphate → Phosphate + Sucrose in the cytosol. Sucrose-phosphate phosphatase (EC 3.1.3.24), no gene assigned.

Oxidoreduction of electron transfer metabolites
- H+ + NADPH + Succinyl-CoA ⇌ CoA + NADP+ + Succinic semialdehyde in the cytosol. Succinyl-coA reductase (NADPH) (EC 1.2.1.76), no gene assigned.

Lipopolysaccharide biosynthesis
- DTDP-L-rhamnose + NADP+ ⇌ DTDP-4-dehydro-6-deoxy-L-mannose + H+ + NADPH in the cytosol. DTDP-4-dehydrorhamnose reductase (EC 1.1.1.133), encoded by WP_025838136.1.

Cofactor and Prosthetic Group Metabolism
- Hydrogen peroxide + Reduced thioredoxin → 2 H2O + Oxidized thioredoxin in the cytosol. Hydrogen peroxide reductase (thioredoxin) (EC 1.11.1.16), encoded by WP_025838929.1 or (WP_004360465.1 and WP_025836836.1) or (WP_025836836.1 and WP_025839216.1) or (WP_025836836.1 and WP_025839321.1) or (WP_025837293.1 and WP_025837780.1).

Sulfur metabolism
- 2 Reduced glutathione + Thiosulfate ⇌ Oxidized glutathione + Hydrogen sulfide + Sulfite in the cytosol. Thiosulfate Reductase (EC 2.8.1.3), no gene assigned.

Aromatic Compounds Degradation, Toluene Pathway
- H+ + NADH + O2 + Toluene → H2O + NAD+ + Benzyl alcohol in the cytosol. Toluene monooxygenase  pWW0 (EC 1.14.13, 1.14.13.), no gene assigned.